Lipoprotein biosynthesis (diacylglyceryl transfer) in Sphingomonas sanxanigenens DSM 19645 = NX02

Class: Protein modification. Proteins placed by automatic annotation (unreviewed entries).

Member: phosphatidylglycerol--prolipoprotein diacylglyceryl transferase (EC 2.5.1.145). Genes: lgt (NX02_26280, W0AMB5)
  L-cysteinyl-[prolipoprotein] + a 1,2-diacyl-sn-glycero-3-phospho-(1'-sn-glycerol) = an S-1,2-diacyl-sn-glyceryl-L-cysteinyl-[prolipoprotein] + sn-glycerol 1-phosphate + H(+) [RHEA:56712]
